One subsystem of Gut microbiome atlas model msp_0077, a genome-scale metabolic model of unclassified Lachnospiraceae (metagenomic species pangenome msp_0077): 4 reactions.
The model file names no subsystems; reactions are grouped by the subsystem or pathway that their identifiers have in BiGG, VMH, KEGG or MetaCyc, so a group may be only a fragment of its pathway.

reaction | equation | compartment | EC | gene rule | PMID
3'-Phospho-5'-adenylyl sulfate 3'(2')-phosphohydrolase | H2O + 3-phosphoadenylylsulfate => Phosphate + H+ + APS | cytosol | 3.1.3.7 | - | -
Sulfur:oxygen oxidoreductase | H2O + O2 + S => H+ + Sulfite | cytosol | 1.13.11.18 | - | -
hydrogen-sulfide:NADP+ oxidoreductase | 3 NADPH + 4 H+ + Sulfite => 3 H2O + 3 NADP + H2S | cytosol | 1.8.1.2, 1.8.2.2 | - | -
adenosine 3',5'-bisphosphate,sulfite:oxidized-thioredoxin oxidoreductase | 3-phosphoadenylylsulfate + trdrd => Adenosine 3-5-bisphosphate + Sulfite + trdox | cytosol | 1.8.4.8 | - | -

Subsystem: Sulfur metabolism